Dimethylallyl diphosphate biosynthesis in Decorospora gaudefroyi

Class: Isoprenoid biosynthesis. Proteins placed by automatic annotation (unreviewed entries).

Sub-pathway: dimethylallyl diphosphate from isopentenyl diphosphate
Step 1 of 1: isopentenyl-diphosphate Delta-isomerase (EC 5.3.3.2). Genes: BDW02DRAFT_602548 (A0A6A5K083)
  isopentenyl diphosphate = dimethylallyl diphosphate [RHEA:23284]
